Organism: Penicilliopsis zonata CBS 506.65. Proteins placed by automatic annotation (unreviewed entries).

Sub-pathway: glutathione from L-cysteine and L-glutamate
Step 1 of 2: glutamate--cysteine ligase (EC 6.3.2.2). Genes: ASPZODRAFT_135207 (A0A1L9SB59)
  L-cysteine + L-glutamate + ATP = gamma-L-glutamyl-L-cysteine + ADP + phosphate + H(+) [RHEA:13285]
Step 2 of 2: glutathione synthase (EC 6.3.2.3). Genes: ASPZODRAFT_23163 (A0A1L9SP24)
  gamma-L-glutamyl-L-cysteine + glycine + ATP = glutathione + ADP + phosphate + H(+) [RHEA:13557]

Not placed at a step:
Other members. Genes: ASPZODRAFT_135239 (A0A1L9SB62)

Pathway: glutathione biosynthesis (sulfur metabolism) in Penicilliopsis zonata CBS 506.65.
